Pathway: Benzoate degradation - Ralstonia insidiosa
KEGG pathway rin00362
Organism: Ralstonia insidiosa (Prokaryotes > Bacteria > Betaproteobacteria > Ralstonia)
Projected from a reference pathway through KEGG orthologs, so not all of it need apply to this organism.
Class: Metabolism > Xenobiotics biodegradation and metabolism

Catechol ortho-cleavage, catechol => 3-oxoadipate (module M00568, complete in this genome):
1. Catechol => cis,cis-Muconate. Catechol + Oxygen <=> cis,cis-Muconate (R00817, EC 1.13.11.1). Catalysed by catechol 1,2-dioxygenase: catA (ACS15_1758).
2. cis,cis-Muconate <=> (S)-5-Oxo-2,5-dihydrofuran-2-acetate (R06989, EC 5.5.1.1). Catalysed by muconate cycloisomerase: ACS15_1760.
3. (S)-5-Oxo-2,5-dihydrofuran-2-acetate <=> 2-Oxo-2,3-dihydrofuran-5-acetate (R06990, EC 5.3.3.4). Catalysed by muconolactone D-isomerase: catC (ACS15_1759).
4. 2-Oxo-2,3-dihydrofuran-5-acetate => 3-Oxoadipate. 2-Oxo-2,3-dihydrofuran-5-acetate + H2O <=> 3-Oxoadipate (R02991, EC 3.1.1.24). Catalysed by 3-oxoadipate enol-lactonase: ACS15_0221, pcaD (ACS15_0918), ACS15_4879.

Further reactions:
- Cyclohexane-1-carboxylate => trans-4-Hydroxycyclohexanecarboxylate. Cyclohexane-1-carboxylate + 2 Reduced ferredoxin + Oxygen + 2 H+ <=> trans-4-Hydroxycyclohexanecarboxylate + 2 Oxidized ferredoxin + H2O (R13327, EC 1.14.15.40). Catalysed by ferredoxin, 2Fe-2S: fdx (ACS15_2375).
- 2-Hydroxy-2,4-pentadienoate => 4-Hydroxy-2-oxopentanoate. 2-Hydroxy-2,4-pentadienoate + H2O <=> 4-Hydroxy-2-oxopentanoate (R02601, EC 4.2.1.80). Catalysed by 2-keto-4-pentenoate hydratase: amnF (ACS15_4685); 2-oxopent-4-enoate/cis-2-oxohex-4-enoate hydratase: dmpE (ACS15_4354).
- 4-Hydroxy-2-oxopentanoate => Acetaldehyde + Pyruvate. Acetaldehyde + Pyruvate <=> 4-Hydroxy-2-oxopentanoate (R00750, EC 4.1.3.39). Catalysed by 4-hydroxy 2-oxovalerate aldolase: ACS15_4683; 4-hydroxy-2-oxovalerate/4-hydroxy-2-oxohexanoate aldolase: ACS15_4356.
- Acetaldehyde <=> Acetyl-CoA. Acetaldehyde + CoA + NAD+ <=> Acetyl-CoA + NADH + H+ (R00228, EC 1.2.1.10). Catalysed by acetaldehyde dehydrogenase: ACS15_4684; acetaldehyde/propanal dehydrogenase: ACS15_4355.
- 2-Hydroxymuconate semialdehyde => 2-Hydroxymuconate. 2-Hydroxymuconate semialdehyde + NAD+ + H2O <=> 2-Hydroxymuconate + NADH + H+ (R02762, EC 1.2.1.85). Catalysed by aminomuconate-semialdehyde/2-hydroxymuconate-6-semialdehyde dehydrogenase: ACS15_4686.
- 2-Hydroxymuconate <=> gamma-Oxalocrotonate (R03966, EC 5.3.2.6). Catalysed by 4-oxalocrotonate tautomerase: dmpI (ACS15_2552), ACS15_5397.
- gamma-Oxalocrotonate => 2-Hydroxy-2,4-pentadienoate. gamma-Oxalocrotonate <=> 2-Hydroxy-2,4-pentadienoate + CO2 (R02602, EC 4.1.1.77). Catalysed by 2-oxo-3-hexenedioate decarboxylase: amnE (ACS15_4682).
- 3-Oxoadipate => 3-Oxoadipyl-CoA. Succinyl-CoA + 3-Oxoadipate <=> Succinate + 3-Oxoadipyl-CoA (R02990, EC 2.8.3.6). Catalysed by 3-oxoadipate CoA-transferase, alpha subunit: pcaI (ACS15_0914); 3-oxoadipate CoA-transferase, beta subunit: ACS15_0915.
- 3-Oxoadipyl-CoA => Succinyl-CoA + Acetyl-CoA. Succinyl-CoA + Acetyl-CoA <=> CoA + 3-Oxoadipyl-CoA (R00829, EC 2.3.1.16, 2.3.1.174). Catalysed by acetyl-CoA acyltransferase: ACS15_0471, ACS15_1344, ACS15_1672, ACS15_4372, ACS15_4378; 3-oxoadipyl-CoA thiolase: pcaF (ACS15_0916).
- 3,4-Dihydroxybenzoate => 3-Carboxy-cis,cis-muconate. 3,4-Dihydroxybenzoate + Oxygen <=> 3-Carboxy-cis,cis-muconate (R01631, EC 1.13.11.3). Catalysed by protocatechuate 3,4-dioxygenase, alpha subunit: pcaG (ACS15_1846); protocatechuate 3,4-dioxygenase, beta subunit: pcaH (ACS15_1847).
- 3-Carboxy-cis,cis-muconate => 2-Carboxy-2,5-dihydro-5-oxofuran-2-acetate. 2-Carboxy-2,5-dihydro-5-oxofuran-2-acetate <=> 3-Carboxy-cis,cis-muconate (R03307, EC 5.5.1.2). Catalysed by 3-carboxy-cis,cis-muconate cycloisomerase: pcaB (ACS15_0917).
- 2-Carboxy-2,5-dihydro-5-oxofuran-2-acetate <=> 2-Oxo-2,3-dihydrofuran-5-acetate. 2-Carboxy-2,5-dihydro-5-oxofuran-2-acetate <=> 2-Oxo-2,3-dihydrofuran-5-acetate + CO2 (R03470, EC 4.1.1.44). Catalysed by 4-carboxymuconolactone decarboxylase: pcaC (ACS15_0919), ACS15_1395, ACS15_5625.
- Parapyruvate => Pyruvate. Parapyruvate <=> 2 Pyruvate (R00008, EC 4.1.3.17). Catalysed by 4-hydroxy-4-methyl-2-oxoglutarate aldolase: ACS15_0696.
- 4-Hydroxybenzoate <=> 3,4-Dihydroxybenzoate. 4-Hydroxybenzoate + Oxygen + NADPH + H+ <=> 3,4-Dihydroxybenzoate + NADP+ + H2O (R01298, EC 1.14.13.2). Catalysed by p-hydroxybenzoate 3-monooxygenase: pobA (ACS15_0926).
- 4-Hydroxybenzoyl-CoA => 4-Hydroxybenzoate. 4-Hydroxybenzoyl-CoA + H2O <=> 4-Hydroxybenzoate + CoA (R01301, EC 3.1.2.23). Catalysed by 4-hydroxybenzoyl-CoA thioesterase: ACS15_5525.
- Pimeloyl-CoA => 6-Carboxyhex-2-enoyl-CoA. Pimeloyl-CoA + NAD+ <=> 6-Carboxyhex-2-enoyl-CoA + NADH + H+ (R05311, EC 1.3.1.62). Catalysed by pimeloyl-CoA dehydrogenase large subunit: ACS15_1119; pimeloyl-CoA dehydrogenase small subunit: ACS15_1120.
- 3-Hydroxypimeloyl-CoA => 3-Oxopimeloyl-CoA. 3-Hydroxypimeloyl-CoA + NAD+ <=> 3-Oxopimeloyl-CoA + NADH + H+ (R05305, EC 1.1.1.35). Catalysed by 3-hydroxyacyl-CoA dehydrogenase / enoyl-CoA hydratase / 3-hydroxybutyryl-CoA epimerase: ACS15_5402; 3-hydroxyacyl-CoA dehydrogenase: ACS15_0470, ACS15_1670.
- 3-Oxopimeloyl-CoA => Glutaryl-CoA. 3-Oxopimeloyl-CoA + CoA <=> Glutaryl-CoA + Acetyl-CoA (R05586, EC 2.3.1.16). Catalysed by acetyl-CoA acyltransferase: ACS15_0471, ACS15_1344, ACS15_1672, ACS15_4372, ACS15_4378.
- Glutaryl-CoA => Crotonoyl-CoA. Glutaryl-CoA + Electron-transferring flavoprotein <=> Crotonoyl-CoA + Reduced electron-transferring flavoprotein + CO2 (R02488, EC 1.3.8.6). Catalysed by glutaryl-CoA dehydrogenase: ACS15_0858.
- Crotonoyl-CoA => (S)-3-Hydroxybutanoyl-CoA. (S)-3-Hydroxybutanoyl-CoA <=> Crotonoyl-CoA + H2O (R03026, EC 4.2.1.17). Catalysed by enoyl-CoA hydratase: ACS15_3179; 3-hydroxyacyl-CoA dehydrogenase / enoyl-CoA hydratase / 3-hydroxybutyryl-CoA epimerase: ACS15_5402.
- (S)-3-Hydroxybutanoyl-CoA => Acetoacetyl-CoA. (S)-3-Hydroxybutanoyl-CoA + NADP+ <=> Acetoacetyl-CoA + NADPH + H+ (R01976, EC 1.1.1.157). Catalysed by 3-hydroxybutyryl-CoA dehydrogenase: ACS15_0148, ACS15_1152.
- Acetoacetyl-CoA => Acetyl-CoA. 2 Acetyl-CoA <=> CoA + Acetoacetyl-CoA (R00238, EC 2.3.1.16, 2.3.1.9). Catalysed by acetyl-CoA C-acetyltransferase: ACS15_0195, ACS15_0550, ACS15_1570, bktB (ACS15_1577), thlA (ACS15_4792), ACS15_5401; acetyl-CoA acyltransferase: ACS15_0471, ACS15_1344, ACS15_1672, ACS15_4372, ACS15_4378.
- 2-Pyrone-4,6-dicarboxylate => (1E)-4-Oxobut-1-ene-1,2,4-tricarboxylate. 2-Pyrone-4,6-dicarboxylate + H2O <=> (1E)-4-Oxobut-1-ene-1,2,4-tricarboxylate (R04277, EC 3.1.1.57). Catalysed by 2-pyrone-4,6-dicarboxylate lactonase: ACS15_1397.
- 4-Carboxy-4-hydroxy-2-oxoadipate <=> Oxaloacetate + Pyruvate (R00350, EC 4.1.3.17). Catalysed by 4-hydroxy-4-methyl-2-oxoglutarate aldolase: ACS15_0696.
- Benzoate => (1R,6S)-1,6-Dihydroxycyclohexa-2,4-diene-1-carboxylate. Benzoate + NADH + H+ + Oxygen <=> (1R,6S)-1,6-Dihydroxycyclohexa-2,4-diene-1-carboxylate + NAD+ (R05621, EC 1.14.12.10). Catalysed by benzoate/toluate 1,2-dioxygenase subunit alpha: ACS15_1757; benzoate/toluate 1,2-dioxygenase subunit beta: benB (ACS15_1756); benzoate/toluate 1,2-dioxygenase reductase component: ACS15_1755.
- (1R,6S)-1,6-Dihydroxycyclohexa-2,4-diene-1-carboxylate => Catechol. (1R,6S)-1,6-Dihydroxycyclohexa-2,4-diene-1-carboxylate + NAD+ <=> Catechol + NADH + CO2 + H+ (R00813, EC 1.3.1.25). Catalysed by dihydroxycyclohexadiene carboxylate dehydrogenase: ACS15_1754.
- Benzoate => (1R,6S)-1,6-Dihydroxycyclohexa-2,4-diene-1-carboxylate. Benzoate + NADPH + H+ + Oxygen <=> (1R,6S)-1,6-Dihydroxycyclohexa-2,4-diene-1-carboxylate + NADP+ (R05622, EC 1.14.12.10). Catalysed by benzoate/toluate 1,2-dioxygenase subunit alpha: ACS15_1757; benzoate/toluate 1,2-dioxygenase subunit beta: benB; benzoate/toluate 1,2-dioxygenase reductase component: ACS15_1755.

Modules complete in this genome:
- Benzoate degradation, benzoate => catechol / methylbenzoate => methylcatechol (M00551)
- Catechol ortho-cleavage, catechol => 3-oxoadipate (M00568)
